GMP biosynthesis in Vescimonas coprocola

Class: Purine metabolism. Proteins placed by automatic annotation (unreviewed entries).

Sub-pathway: GMP from XMP (L-Gln route)
Step 1 of 1: GMP synthase (glutamine-hydrolyzing) (EC 6.3.5.2). Genes: guaA (MM50RIKEN_14250, A0A810Q5X2)
  XMP + L-glutamine + ATP + H2O = GMP + L-glutamate + AMP + diphosphate + 2 H(+) [RHEA:11680]
